Glycerol degradation via glycerol kinase pathway in Paracoccidioides lutzii

Class: Polyol metabolism. Proteins placed by automatic annotation (unreviewed entries).

Other members. Genes: PAAG_05915 (C1H574)
